# Cellular respiration > oxidative phosphorylation > NADH dehydrogenase complex > non-core modules > alpha subcomplex > component NDUFA5

Organism: Eucalyptus grandis
Source: MapMan bin assignment (PLAZA 5.0)

Genes assigned to this bin (1):
- LOC104448157 (probable NADH dehydrogenase [ubiquinone] 1 alpha subcomplex subunit 5, mitochondrial)

Identifier: 2.4.1.4.1.4
Parent bin: Cellular respiration > oxidative phosphorylation > NADH dehydrogenase complex > non-core modules > alpha subcomplex
